Organism: Magnolia biondii
Source: MapMan bin assignment (PLAZA 5.0)

Component (2):
MBI16_g10345_MAGBIO MBI16_g47869_MAGBIO

Component (1):
MBI19_g38372_MAGBIO

MapMan bin: DNA damage response > nonhomologous end-joining (NHEJ) repair > LIG4-XRCC4 ligase complex
Identifier: 14.4.3
Parent bin: DNA damage response > nonhomologous end-joining (NHEJ) repair
Child terms with annotated genes: DNA damage response > nonhomologous end-joining (NHEJ) repair > LIG4-XRCC4 ligase complex > DNA ligase component LIG4 (2); DNA damage response > nonhomologous end-joining (NHEJ) repair > LIG4-XRCC4 ligase complex > component XRCC4 (1)
